Gut microbiome atlas model msp_0724: Glycolysis / Gluconeogenesis
Organism: unclassified Sutterellaceae (metagenomic species pangenome msp_0724)
15 reactions.
The model file names no subsystems; reactions are grouped by the subsystem or pathway that their identifiers have in BiGG, VMH, KEGG or MetaCyc, so a group may be only a fragment of its pathway.

- 2-Phospho-D-glycerate ⇌ H2O + Phosphoenolpyruvate in the cytosol. 2-Phospho-D-glycerate hydro-lyase (EC 4.2.1.11), no gene assigned.
- NAD + Ethanol ⇌ NADH + H+ + Acetaldehyde in the cytosol. Ethanol:NAD+ oxidoreductase (EC 1.1.1.1, 1.1.1.71), no gene assigned.
- H2O + NAD + Acetaldehyde → NADH + Acetate + 2 H+ in the cytosol. Acetaldehyde:NAD+ oxidoreductase (EC 1.2.1.3, 1.2.1.5), no gene assigned.
- ATP + CoA + Acetate + H+ → PPi + AMP + Acetyl-CoA in the cytosol. Acetate:CoA ligase (AMP-forming) (EC 6.2.1.1), no gene assigned.
- Acetyl-CoA + Dihydrolipoamide ⇌ CoA + S-Acetyldihydrolipoamide in the cytosol. acetyl-CoA:enzyme N6-(dihydrolipoyl)lysine S-acetyltransferase (EC 2.3.1.12), no gene assigned.
- Glucose-1-phosphate ⇌ D-glucose-6-phosphate in the cytosol. alpha-D-Glucose 1-phosphate 1,6-phosphomutase (EC 5.4.2.2, 5.4.2.5), no gene assigned.
- D-glucose-6-phosphate ⇌ beta-D-Glucose 6-phosphate in the cytosol. alpha-D-Glucose 6-phosphate ketol-isomerase (EC 5.1.3.15, 5.3.1.9), no gene assigned.
- beta-D-Glucose 6-phosphate ⇌ D-fructose-6-phosphate in the cytosol. beta-D-Glucose 6-phosphate ketol-isomerase (EC 5.3.1.9), no gene assigned.
- Glyceraldehyde3-phosphate ⇌ Glycerone-phosphate in the cytosol. D-Glyceraldehyde-3-phosphate ketol-isomerase (EC 5.3.1.1), no gene assigned.
- NAD + Phosphate + Glyceraldehyde3-phosphate ⇌ NADH + 1,3-Bisphospho-D-glycerate in the cytosol. D-Glyceraldehyde-3-phosphate:NAD+ oxidoreductase(phosphorylating) (EC 1.2.1.12, 1.2.1.13, 1.2.1.59), no gene assigned.
- ADP + 1,3-Bisphospho-D-glycerate → ATP + H+ + 3-Phosphoglycerate in the cytosol. ATP:3-phospho-D-glycerate 1-phosphotransferase (EC 2.7.2.3), no gene assigned.
- 2-Phospho-D-glycerate ⇌ 3-Phosphoglycerate in the cytosol. 2-Phospho-D-glycerate 2,3-phosphomutase (EC 5.4.2.1, 5.4.2.4), no gene assigned.
- CoA + Pyruvate + 2 Oxidizedferredoxin → CO2 + Acetyl-CoA + 2 H+ + 2 Reducedferredoxin in the cytosol. pyruvate:ferredoxin 2-oxidoreductase (CoA-acetylating) (EC 1.2.7.1), no gene assigned.
- Pyruvate + TPP + H+ → CO2 + 2-Hydroxyethyl-ThPP in the cytosol. pyruvate:thiamin diphosphate acetaldehydetransferase (EC 1.2.4.1, 2.2.1.6, 4.1.1.1), no gene assigned.
- Lipoamide + 2-Hydroxyethyl-ThPP → TPP + S-Acetyldihydrolipoamide in the cytosol. 2-(alpha-Hydroxyethyl)thiamine diphosphate:lipoamide (EC 1.2.4.1), no gene assigned.